DNA replication in Planomicrobium soli

Class: Genetic information processing. Proteins placed by automatic annotation (unreviewed entries).

Member: ribonucleoside-diphosphate reductase (EC 1.17.4.1). Genes: B0H99_106192 (A0A2P8H1S2), B0H99_106193 (A0A2P8H1T1)
  a 2'-deoxyribonucleoside 5'-diphosphate + [thioredoxin]-disulfide + H2O = a ribonucleoside 5'-diphosphate + [thioredoxin]-dithiol [RHEA:23252]
